RNA biosynthesis > DNA-dependent RNA polymerase (Pol) complexes > Pol V catalytic components > subunit 1
Lupinus albus, MapMan bin assignment (PLAZA 5.0)

Identifier: 15.1.5.1
Parent bin: RNA biosynthesis > DNA-dependent RNA polymerase (Pol) complexes > Pol V catalytic components

Genes assigned to this bin (2):
- Lalb_Chr01g0007761
- Lalb_Chr03g0032731
